# Secondary metabolism > terpenoids > carotenoid biosynthesis > xanthophylls > neoxanthin synthase (ABA4)

Organism: Olea europaea
Source: MapMan bin assignment (PLAZA 5.0)

Genes assigned to this bin (1):
- Oeu010266.2

Identifier: 9.1.6.2.4
Parent bin: Secondary metabolism > terpenoids > carotenoid biosynthesis > xanthophylls
